Carbohydrate-active enzymes of one genome, by CAZy family (locus or protein name [GenBank protein]).
Glycoside Hydrolases (GH) in 39 proteins; GlycosylTransferases (GT) in 48 proteins; Carbohydrate Esterases (CE) in 3 proteins; Carbohydrate-Binding Modules (CBM) in 8 proteins

GH1 (1): C1192_21110 [AUT29328.1]
GH2 (3): C1192_04170 [AUT26417.1]; C1192_10950 (LacZ) [AUT27566.1]; C1192_19775 [AUT29100.1]
GH3 (2): C1192_01295 [AUT25917.1]; C1192_06700 [AUT26834.1]
GH4 (2): C1192_19420 [AUT29041.1]; C1192_03625 [AUT26321.1]
GH8 (1): C1192_15655 [AUT29944.1]
GH13 (3): C1192_02255 [AUT26084.1]; C1192_19620 (TreC) [AUT29075.1]; C1192_15900 [AUT29947.1]
GH23 (5): C1192_22730 [AUT29606.1]; C1192_13010 [AUT27926.1]; C1192_02995 [AUT26209.1]; C1192_20740 [AUT29261.1]; C1192_03035 [AUT26214.1]
GH23+CBM50+CBM50 (1): C1192_11835 [AUT27719.1]
GH24 (3): C1192_23755 [AUT30007.1]; C1192_08830 [AUT27210.1]; C1192_04545 [AUT26480.1]
GH25 (2): C1192_01455 [AUT25948.1]; C1192_05475 [AUT26623.1]
GH37 (2): C1192_15555 (TreF) [AUT28375.1]; C1192_06150 (TreA) [AUT26741.1]
GH42 (1): C1192_08120 [AUT27081.1]
GH73 (2): C1192_15890 [AUT28431.1]; C1192_06860 (FlgJ) [AUT26863.1]
GH77 (1): C1192_14950 [AUT28262.1]
GH102 (1): C1192_21585 [AUT29405.1]
GH103 (1): C1192_22145 [AUT29509.1]
GH186 (2): C1192_07035 (MdoG) [AUT29871.1]; C1192_05265 (MdoD) [AUT26591.1]
GHnc (3): C1192_24275 [AUT30069.1]; C1192_23945 [AUT30019.1]; C1192_06750 [AUT26842.1]
GT2 (10): C1192_00615 [AUT25795.1]; C1192_01730 [AUT26001.1]; C1192_01615 [AUT25978.1]; C1192_01745 [AUT26004.1]; C1192_15665 (BcsA) [AUT28392.1]; C1192_17550 [AUT28719.1]; C1192_07720 [AUT27011.1]; C1192_10860 [AUT27554.1]; C1192_07030 [AUT26890.1]; C1192_01635 [AUT25982.1]
GT2+GT25 (1): C1192_11495 [AUT27663.1]
GT4 (6): C1192_17475 [AUT28704.1]; C1192_01660 (WcaI) [AUT25987.1]; C1192_01690 (WcaL) [AUT25993.1]; C1192_17490 [AUT28707.1]; C1192_01625 (WcaC) [AUT25980.1]; C1192_17515 [AUT28712.1]
GT5 (1): C1192_15070 [AUT28284.1]
GT8 (3): C1192_17495 [AUT28708.1]; C1192_17500 [AUT28709.1]; C1192_17485 [AUT28706.1]
GT9 (3): C1192_17530 [AUT28715.1]; C1192_17470 [AUT28703.1]; C1192_17525 [AUT28714.1]
GT19 (1): C1192_12015 [AUT27746.1]
GT20 (1): C1192_02425 [AUT26112.1]
GT26 (1): C1192_16590 [AUT28548.1]
GT28 (1): C1192_12520 (MurG) [AUT27838.1]
GT30 (1): C1192_17465 [AUT28702.1]
GT32 (1): C1192_01735 [AUT26002.1]
GT35 (2): C1192_14955 [AUT28263.1]; C1192_15065 [AUT28283.1]
GT44 (1): C1192_24420 [AUT30090.1]
GT51 (4): C1192_22905 [AUT29635.1]; C1192_13785 [AUT28055.1]; C1192_14820 [AUT28241.1]; C1192_12195 (MrcB) [AUT27779.1]
GT56 (1): C1192_16600 [AUT28550.1]
GT73 (1): C1192_17510 [AUT28711.1]
GT83 (1): C1192_00600 [AUT25792.1]
GT112 (1): C1192_23125 [AUT29677.1]
GT119 (2): C1192_12525 [AUT27839.1]; C1192_09535 [AUT27328.1]
GT120 (1): C1192_16595 [AUT28549.1]
GT121 (1): C1192_17520 [AUT28713.1]
GT123 (1): C1192_01720 (WzY) [AUT25999.1]
GTnc (1): C1192_23895 [AUT30012.1]
CE8 (1): C1192_08465 [AUT27147.1]
CE9 (1): C1192_09330 [AUT27297.1]
CE11 (1): C1192_12490 (LpxC) [AUT27832.1]
CBM34+GH13 (1): C1192_10650 [AUT27521.1]
CBM48+GH13 (2): C1192_15080 [AUT28286.1]; C1192_15085 [AUT28287.1]
CBM50 (4): C1192_21925 [AUT29468.1]; C1192_06370 [AUT26780.1]; C1192_22365 [AUT29546.1]; C1192_21300 [AUT29363.1]

Name of this entry: Escherichia marmotae HT073016.